Organism: Populus alba x Populus glandulosa

Receptors in cell-cell communication lists:
Pag.A04G000920.2.v3.1: listed by PlantPhoneDB; from orthologs
Pag.A04G000920.3.v3.1: listed by PlantPhoneDB; from orthologs
Pag.A04G001556.1.v3.1: listed by PlantPhoneDB; from orthologs
Pag.A06G000148.7.v3.1: listed by PlantPhoneDB; from orthologs
Pag.A06G002216.2.v3.1: listed by PlantPhoneDB; from orthologs
Pag.A11G000246.3.v3.1: listed by PlantPhoneDB; from orthologs
Pag.A11G000246.4.v3.1: listed by PlantPhoneDB; from orthologs
Pag.A18G000128.1.v3.1: listed by PlantPhoneDB; from orthologs
Pag.B03G002367.3.v3.1: listed by PlantPhoneDB; from orthologs
Pag.B03G002367.4.v3.1: listed by PlantPhoneDB; from orthologs
Pag.B03G002367.5.v3.1: listed by PlantPhoneDB; from orthologs
Pag.B03G002367.8.v3.1: listed by PlantPhoneDB; from orthologs
Pag.B03G002367.9.v3.1: listed by PlantPhoneDB; from orthologs
Pag.B04G000889.1.v3.1: listed by PlantPhoneDB; from orthologs
Pag.B06G000043.5.v3.1: listed by PlantPhoneDB; from orthologs
Pag.B10G001017.1.v3.1: listed by PlantPhoneDB; from orthologs

Ligand: Pag.A06G000669.5.v3.1